Methylglyoxal degradation in Rhizobium freirei PRF 81

Class: Secondary metabolite metabolism. Proteins placed by automatic annotation (unreviewed entries).

Sub-pathway: (R)-lactate from methylglyoxal
Step 2 of 2: hydroxyacylglutathione hydrolase (EC 3.1.2.6). Genes: gloB (RHSP_61067, N6VEI3)
  an S-(2-hydroxyacyl)glutathione + H2O = a 2-hydroxy carboxylate + glutathione + H(+) [RHEA:21864]
